Alanine and Aspartate Metabolism in Gemella bergeriae ATCC 700627
Subsystem of EMBL GEMs Gemella bergeriae ATCC 700627, a genome-scale metabolic model of Gemella bergeriae ATCC 700627. It holds 6 reactions and 6 genes.
The model file names no subsystems; reactions are grouped by the subsystem or pathway that their identifiers have in BiGG, VMH, KEGG or MetaCyc, so a group may be only a fragment of its pathway.

- L-Alanine ⇌ D-Alanine in the cytosol. Alanine racemase (EC 5.1.1.1), encoded by WP_021752605.1.
- 2-Oxoglutarate + L-Alanine ⇌ L-Glutamate + Pyruvate in the cytosol. L-alanine transaminase (EC 2.6.1.2), encoded by WP_021752221.1.
- 2-Oxoglutarate + L-Aspartate ⇌ L-Glutamate + Oxaloacetate in the cytosol. Aspartate transaminase (EC 2.6.1.1), encoded by WP_021753276.1.
- L-Alanine + Oxaloacetate ⇌ L-Aspartate + Pyruvate in the cytosol. E L-alanine-alpha-keto acid aminotransferase (EC 2.6.1.12), encoded by WP_021753090.1.
- L-Aspartate + ATP + L-Glutamine + H2O → AMP + L-Asparagine + L-Glutamate + H+ + Diphosphate in the cytosol. Asparagine synthase (glutamine-hydrolysing) (EC 6.3.5.4), encoded by WP_021752825.1.
- L-Asparagine + H2O → L-Aspartate + Ammonium in the cytosol. L-asparaginase (EC 3.5.1.38), encoded by WP_021753039.1.

Genes: WP_021752605.1, WP_021752221.1, WP_021753039.1, WP_021752825.1, WP_021753276.1, WP_021753090.1